DUMP biosynthesis in Gordonia neofelifaecis NRRL B-59395

Class: Pyrimidine metabolism. Proteins placed by automatic annotation (unreviewed entries).

Sub-pathway: dUMP from dCTP
Step 1 of 1: dCTP deaminase (dUMP-forming) (EC 3.5.4.30). Genes: dcd (SCNU_17018, F1YNA5)
  dCTP + 2 H2O = dUMP + NH4(+) + diphosphate [RHEA:19205]

Sub-pathway: dUMP from dCTP (dUTP route)
Step 2 of 2: dUTP diphosphatase (EC 3.6.1.23). Genes: dut (SCNU_15909, F1YMN6)
  dUTP + H2O = dUMP + diphosphate + H(+) [RHEA:10248]
